# Selenocompound metabolism - Pragia fontium
KEGG pathway pfq00450
Organism: Pragia fontium (Prokaryotes > Bacteria > Enterobacteria > Pragia)
Projected from a reference pathway through KEGG orthologs, so not all of it need apply to this organism.
Class: Metabolism > Metabolism of other amino acids

Reactions
  Hydrogen selenide => Selenophosphoric acid. ATP + Hydrogen selenide + H2O <=> AMP + Selenophosphoric acid + Orthophosphate (R03595, EC 2.7.9.3). Catalysed by selenide, water dikinase: QQ39_11230.
  L-Seryl-tRNA(Sec) + Selenophosphoric acid => L-Selenocysteinyl-tRNA(Sec). L-Seryl-tRNA(Sec) + Selenophosphoric acid <=> L-Selenocysteinyl-tRNA(Sec) + Orthophosphate (R08219, EC 2.9.1.1). Catalysed by L-seryl-tRNA(Ser) seleniumtransferase: QQ39_08170, QQ39_17185.
  Selenate => Adenylyl selenate. ATP + Selenate <=> Diphosphate + Adenylyl selenate (R04929, EC 2.7.7.4). Catalysed by sulfate adenylyltransferase subunit 1: cysN (QQ39_06200); sulfate adenylyltransferase subunit 2: QQ39_06195.
  L-Selenocysteine => L-Selenocystathionine. O-Phosphorylhomoserine + L-Selenocysteine <=> L-Selenocystathionine + Orthophosphate (R04944, EC 2.5.1.48). Catalysed by cystathionine gamma-synthase: QQ39_16755.
  L-Selenocystathionine => Selenohomocysteine. L-Selenocystathionine + H2O <=> Selenohomocysteine + Ammonia + Pyruvate (R04941, EC 4.4.1.13). Catalysed by cysteine-S-conjugate beta-lyase: QQ39_00930; cysteine-S-conjugate beta-lyase: QQ39_10150.
  Selenohomocysteine => L-Selenomethionine. Selenohomocysteine + 5-Methyltetrahydropteroyltri-L-glutamate <=> L-Selenomethionine + Tetrahydropteroyltri-L-glutamate (R09365, EC 2.1.1.13, 2.1.1.14). Catalysed by 5-methyltetrahydrofolate--homocysteine methyltransferase: metH (QQ39_15795); 5-methyltetrahydropteroyltriglutamate--homocysteine methyltransferase: QQ39_17525.
  L-Selenomethionine => Selenomethionyl-tRNA(Met). ATP + L-Selenomethionine + tRNA(Met) <=> AMP + Diphosphate + Selenomethionyl-tRNA(Met) (R04773, EC 6.1.1.10). Catalysed by methionyl-tRNA synthetase: metG (QQ39_11750).
  L-Selenocysteine => L-Selenocystathionine. O-Succinyl-L-homoserine + L-Selenocysteine <=> L-Selenocystathionine + Succinate (R04946, EC 2.5.1.48). Catalysed by cystathionine gamma-synthase: QQ39_16755.
  Selenite => Hydrogen selenide. Hydrogen selenide + 3 NADP+ + 3 H2O <=> Selenite + 3 NADPH + 5 H+ (R03596, EC 1.8.1.9). Catalysed by thioredoxin reductase (NADPH): QQ39_11545.
  Methylselenic acid => Methaneselenol. 2 NADPH + 2 H+ + Methylselenic acid <=> 2 NADP+ + 2 H2O + Methaneselenol (R09372, EC 1.8.1.9). Catalysed by thioredoxin reductase (NADPH): QQ39_11545.
